L-phenylalanine degradation in Phytophthora infestans

Class: Amino-acid degradation. Proteins placed by automatic annotation (unreviewed entries).

Sub-pathway: acetoacetate and fumarate from L-phenylalanine
Step 2 of 6: tyrosine transaminase (EC 2.6.1.5); aromatic-amino-acid transaminase (EC 2.6.1.57). Genes: GN244_ATG03871 (A0A833TIG4)
  L-tyrosine + 2-oxoglutarate = 3-(4-hydroxyphenyl)pyruvate + L-glutamate [RHEA:15093]
Step 6 of 6: fumarylacetoacetase (EC 3.7.1.2). Genes: GN244_ATG20179 (A0A833RMX1), GN244_ATG16762 (A0A833VW82)
  4-fumarylacetoacetate + H2O = acetoacetate + fumarate + H(+) [RHEA:10244]

Not placed at a step:
Other members. Genes: GN244_ATG07349 (A0A833SFR0)
